MapMan bin: Cytoskeleton organisation > microtubular network > microtubule Tubulin heterodimer formation > Augmin gamma-Tubulin Ring Complex recruiting complex > component AUG4
Species: Arabidopsis thaliana
Database: MapMan bin assignment (PLAZA 5.0)
Identifier: 20.1.2.2.4
Parent bin: Cytoskeleton organisation > microtubular network > microtubule Tubulin heterodimer formation > Augmin gamma-Tubulin Ring Complex recruiting complex

Genes assigned to this bin (1):
- AUG4 (HAUS augmin-like complex subunit)
